L-methionine biosynthesis via salvage pathway in Phytophthora megakarya

Class: Amino-acid biosynthesis. Proteins placed by automatic annotation (unreviewed entries).

Sub-pathway: L-methionine from S-methyl-5-thio-alpha-D-ribose 1-phosphate
Step 1 of 6: S-methyl-5-thioribose-1-phosphate isomerase (EC 5.3.1.23). Genes: PHMEG_00027584 (A0A225V721)
  5-(methylsulfanyl)-alpha-D-ribose 1-phosphate = 5-(methylsulfanyl)-D-ribulose 1-phosphate [RHEA:19989]
